# Pyrimidine metabolism - Purpureocillium takamizusanense
KEGG pathway ptkz00240
Organism: Purpureocillium takamizusanense (Eukaryotes > Fungi > Ascomycetes > Sordariomycetes)
The steps and any description are KEGG's general ones. This genome's genes are matched to them by orthology.
Class: Metabolism > Nucleotide metabolism

Pyrimidine deoxyribonucleotide biosynthesis, UDP => dTTP (module M00938, complete in this genome):
(1) UDP => dUDP. dUDP + Thioredoxin disulfide + H2O <=> Thioredoxin + UDP (R02018, EC 1.17.4.1). Catalysed by ribonucleoside-diphosphate reductase subunit M1: RNR1 (JDV02_006123); ribonucleoside-diphosphate reductase subunit M2: RNR2 (JDV02_000275).
(2) dUDP <=> dUTP. ATP + dUDP <=> ADP + dUTP (R02331, EC 2.7.4.6). Catalysed by nucleoside-diphosphate kinase: ndk1 (JDV02_004864).
(3) dUTP => dUMP. dUTP + H2O <=> dUMP + Diphosphate (R02100, EC 3.6.1.23). Catalysed by dUTP diphosphatase: DUT1 (JDV02_010867).
(4) dUMP => dTMP. dUMP + 5,10-Methylenetetrahydrofolate <=> Dihydrofolate + dTMP (R02101, EC 2.1.1.45). Catalysed by thymidylate synthase: TMP1 (JDV02_002379).
(5) dTMP => dTDP. ATP + dTMP <=> ADP + dTDP (R02094, EC 2.7.4.9). Catalysed by dTMP kinase: CDC8 (JDV02_005628).
(6) dTDP <=> dTTP. ATP + dTDP <=> ADP + dTTP (R02093, EC 2.7.4.6). Catalysed by nucleoside-diphosphate kinase: ndk1.

Pyrimidine ribonucleotide biosynthesis, UMP => UDP/UTP,CDP/CTP (module M00052, complete in this genome):
(1) UMP <=> UDP. ATP + UMP <=> ADP + UDP (R00158, EC 2.7.4.14). Catalysed by UMP-CMP kinase: URA6 (JDV02_001154).
(2) UDP <=> UTP. ATP + UDP <=> ADP + UTP (R00156, EC 2.7.4.6). Catalysed by nucleoside-diphosphate kinase: ndk1.
(3) UTP => CTP. ATP + UTP + Ammonia <=> ADP + Orthophosphate + CTP (R00571, EC 6.3.4.2). Catalysed by CTP synthase: URA7 (JDV02_007495). Alternatively: ATP + UTP + L-Glutamine + H2O <=> ADP + Orthophosphate + CTP + L-Glutamate (R00573, EC 6.3.4.2). Catalysed by CTP synthase: URA7.
(4) CTP <=> CDP. ATP + CDP <=> ADP + CTP (R00570, EC 2.7.4.6). Catalysed by nucleoside-diphosphate kinase: ndk1.

Deoxyribonucleotide biosynthesis, ADP/GDP/CDP/UDP => dATP/dGTP/dCTP/dUTP (module M00053, complete in this genome):
(1) ADP => dADP. dADP + Thioredoxin disulfide + H2O <=> Thioredoxin + ADP (R02017, EC 1.17.4.1). Catalysed by ribonucleoside-diphosphate reductase subunit M1: RNR1; ribonucleoside-diphosphate reductase subunit M2: RNR2.
(2) dADP => dATP. ATP + dADP <=> ADP + dATP (R01137, EC 2.7.4.6). Catalysed by nucleoside-diphosphate kinase: ndk1.
(3) New starting compound: GDP => dGDP. dGDP + Thioredoxin disulfide + H2O <=> GDP + Thioredoxin (R02019, EC 1.17.4.1). Catalysed by ribonucleoside-diphosphate reductase subunit M1: RNR1; ribonucleoside-diphosphate reductase subunit M2: RNR2.
(4) dGDP => dGTP. ATP + dGDP <=> ADP + dGTP (R01857, EC 2.7.4.6). Catalysed by nucleoside-diphosphate kinase: ndk1.
(5) New starting compound: CDP => dCDP. dCDP + Thioredoxin disulfide + H2O <=> Thioredoxin + CDP (R02024, EC 1.17.4.1). Catalysed by ribonucleoside-diphosphate reductase subunit M1: RNR1; ribonucleoside-diphosphate reductase subunit M2: RNR2.
(6) dCDP <=> dCTP. ATP + dCDP <=> ADP + dCTP (R02326, EC 2.7.4.6). Catalysed by nucleoside-diphosphate kinase: ndk1.
(7) New starting compound: UDP => dUDP. Reaction R02018 (RNR1, RNR2), as in step 1 of module M00938.
(8) dUDP <=> dUTP. Reaction R02331 (ndk1), as in step 2 of module M00938.

De novo pyrimidine biosynthesis, glutamine (+ PRPP) => UMP (module M00051, partly present):
(1) L-Glutamine => Carbamoyl phosphate. 2 ATP + L-Glutamine + HCO3- + H2O <=> 2 ADP + Orthophosphate + L-Glutamate + Carbamoyl phosphate (R00575, EC 6.3.5.5). Catalysed by carbamoyl-phosphate synthase large subunit: CPA2 (JDV02_001651); carbamoyl-phosphate synthase small subunit: CPA1 (JDV02_007883); carbamoyl-phosphate synthase / aspartate carbamoyltransferase: URA2 (JDV02_007809).
(2) Carbamoyl phosphate => N-Carbamoyl-L-aspartate. Carbamoyl phosphate + L-Aspartate <=> Orthophosphate + N-Carbamoyl-L-aspartate (R01397, EC 2.1.3.2). Catalysed by carbamoyl-phosphate synthase / aspartate carbamoyltransferase: URA2.
(3) N-Carbamoyl-L-aspartate <=> (S)-Dihydroorotate. (S)-Dihydroorotate + H2O <=> N-Carbamoyl-L-aspartate (R01993, EC 3.5.2.3). Catalysed by dihydroorotase: URA4 (JDV02_006625).
(4) (S)-Dihydroorotate <=> Orotate. (S)-Dihydroorotate + Fumarate <=> Orotate + Succinate (R01867, EC 1.3.98.1). Catalysed by dihydroorotate dehydrogenase (fumarate): URA1 (JDV02_002184). Alternatively: (S)-Dihydroorotate + Quinone <=> Orotate + Hydroquinone (R01868, EC 1.3.5.2). Catalysed by dihydroorotate dehydrogenase: URA9 (JDV02_000051).
(5) Orotate + 5-Phospho-alpha-D-ribose 1-diphosphate <=> Orotidine 5'-phosphate. Orotidine 5'-phosphate + Diphosphate <=> Orotate + 5-Phospho-alpha-D-ribose 1-diphosphate (R01870, EC 2.4.2.10). Catalysed by orotate phosphoribosyltransferase: URA5 (JDV02_007718); uridine monophosphate synthetase: URA3 (JDV02_006145).
(6) Orotidine 5'-phosphate => UMP. Orotidine 5'-phosphate <=> UMP + CO2 (R00965, EC 4.1.1.23). Catalysed by uridine monophosphate synthetase: URA3.

Further reactions:
* 3-Oxopropanoate => 3-Hydroxypropanoate. 3-Hydroxypropanoate + NADP+ <=> 3-Oxopropanoate + NADPH + H+ (R09289, EC 1.1.1.-). Catalysed by 3-hydroxy acid dehydrogenase / malonic semialdehyde reductase: JDV02_006481.
* Uracil => UMP. UMP + Diphosphate <=> Uracil + 5-Phospho-alpha-D-ribose 1-diphosphate (R00966, EC 2.4.2.9). Catalysed by uracil phosphoribosyltransferase: JDV02_002903, FUR1 (JDV02_010230).
* Uridine => UMP. ATP + Uridine <=> ADP + UMP (R00964, EC 2.7.1.48). Catalysed by uridine kinase: URK1 (JDV02_006502).
* Uracil <=> Pseudouridine 5'-phosphate. Uracil + D-Ribose 5-phosphate <=> Pseudouridine 5'-phosphate + H2O (R01055, EC 4.2.1.70). Catalysed by pseudouridylate synthase / pseudouridine kinase: JDV02_001385.
* Uridine => UMP. UTP + Uridine <=> UDP + UMP (R00967). Catalysed by uridine kinase: URK1.
* Uridine => UMP. GTP + Uridine <=> GDP + UMP (R00968, EC 2.7.1.48). Catalysed by uridine kinase: URK1.
* Uridine => UMP. ITP + Uridine <=> IDP + UMP (R00970). Catalysed by uridine kinase: URK1.
* Uridine => Uracil. Uridine + H2O <=> Uracil + D-Ribose (R01080, EC 3.2.2.3). Catalysed by uridine nucleosidase: URH1 (JDV02_007085).
* Uridine => UMP. dGTP + Uridine <=> dGDP + UMP (R01880). Catalysed by uridine kinase: URK1.
* Uridine => UMP. dTTP + Uridine <=> dTDP + UMP (R02097). Catalysed by uridine kinase: URK1.
* Uridine => UMP. dCTP + Uridine <=> dCDP + UMP (R02327). Catalysed by uridine kinase: URK1.
* Uridine => UMP. dUTP + Uridine <=> dUDP + UMP (R02332). Catalysed by uridine kinase: URK1.
* UDP => UMP. UDP + H2O <=> UMP + Orthophosphate (R00155, EC 3.6.1.5). Catalysed by Golgi apyrase: YND1 (JDV02_006476).
* dUMP => dUDP. ATP + dUMP <=> ADP + dUDP (R02098, EC 2.7.4.9). Catalysed by dTMP kinase: CDC8.
* dUMP => Deoxyuridine. dUMP + H2O <=> Deoxyuridine + Orthophosphate (R02102, EC 3.1.3.89). Catalysed by 5'-deoxynucleotidase: JDV02_003164.
* dTMP => Thymidine. dTMP + H2O <=> Thymidine + Orthophosphate (R01569, EC 3.1.3.89). Catalysed by 5'-deoxynucleotidase: JDV02_003164.
* dTDP => dTMP. dTDP + H2O <=> dTMP + Orthophosphate (R02092, EC 3.6.1.5). Catalysed by Golgi apyrase: YND1.
* dTTP => dTDP. dTTP + H2O <=> dTDP + Orthophosphate (R02095, EC 3.6.1.5). Catalysed by Golgi apyrase: YND1.
* dTTP => dTMP. dTTP + H2O <=> dTMP + Diphosphate (R11323, EC 3.6.1.-). Catalysed by nucleoside triphosphate pyrophosphatase: JDV02_009183.
* UTP => UDP. UTP + H2O <=> UDP + Orthophosphate (R00159, EC 3.6.1.5). Catalysed by Golgi apyrase: YND1.
* UTP => UMP. UTP + H2O <=> UMP + Diphosphate (R00662, EC 3.6.1.-). Catalysed by nucleoside triphosphate pyrophosphatase: JDV02_009183.
* CTP => CMP. CTP + H2O <=> CMP + Diphosphate (R00515, EC 3.6.1.-). Catalysed by nucleoside triphosphate pyrophosphatase: JDV02_009183.
* Cytidine => CMP. ATP + Cytidine <=> ADP + CMP (R00513, EC 2.7.1.48). Catalysed by uridine kinase: URK1.
* Cytidine => CMP. UTP + Cytidine <=> UDP + CMP (R00516). Catalysed by uridine kinase: URK1.
* CMP <=> CDP. ATP + CMP <=> ADP + CDP (R00512, EC 2.7.4.14). Catalysed by UMP-CMP kinase: URA6.
* CDP => CMP. CDP + H2O <=> CMP + Orthophosphate (R00514, EC 3.6.1.5). Catalysed by Golgi apyrase: YND1.
* dCMP => dUMP. dCMP + H2O <=> dUMP + Ammonia (R01663, EC 3.5.4.12). Catalysed by dCMP deaminase: DCD1 (JDV02_006884).
* dCMP => Deoxycytidine. dCMP + H2O <=> Deoxycytidine + Orthophosphate (R01664, EC 3.1.3.89). Catalysed by 5'-deoxynucleotidase: JDV02_003164.
* dCMP <=> dCDP. ATP + dCMP <=> ADP + dCDP (R01665, EC 2.7.4.14). Catalysed by UMP-CMP kinase: URA6.
* 2'-Deoxy-5-hydroxymethylcytidine-5'-diphosphate => 2'-Deoxy-5-hydroxymethylcytidine-5'-triphosphate. 2'-Deoxy-5-hydroxymethylcytidine-5'-diphosphate + ATP <=> 2'-Deoxy-5-hydroxymethylcytidine-5'-triphosphate + ADP (R00139, EC 2.7.4.6). Catalysed by nucleoside-diphosphate kinase: ndk1.
* Deoxycytidine => Deoxyuridine. Deoxycytidine + H2O <=> Deoxyuridine + Ammonia (R02485, EC 3.5.4.5). Catalysed by cytidine deaminase: JDV02_001300.
* Cytidine => CMP. GTP + Cytidine <=> GDP + CMP (R00517, EC 2.7.1.48). Catalysed by uridine kinase: URK1.
* Cytidine => CMP. dATP + Cytidine <=> dADP + CMP (R01548). Catalysed by uridine kinase: URK1.
* Cytidine => Uridine. Cytidine + H2O <=> Uridine + Ammonia (R01878, EC 3.5.4.5). Catalysed by cytidine deaminase: JDV02_001300.
* Cytidine => CMP. dGTP + Cytidine <=> dGDP + CMP (R02091). Catalysed by uridine kinase: URK1.
* Cytidine => CMP. dCTP + Cytidine <=> dCDP + CMP (R02371). Catalysed by uridine kinase: URK1.
* Cytidine => CMP. dUTP + Cytidine <=> dUDP + CMP (R02372). Catalysed by uridine kinase: URK1.
* CTP => CDP. CTP + H2O <=> CDP + Orthophosphate (R00569, EC 3.6.1.5). Catalysed by Golgi apyrase: YND1.
* Pseudouridine => Pseudouridine 5'-phosphate. ATP + Pseudouridine <=> ADP + Pseudouridine 5'-phosphate (R03315, EC 2.7.1.83). Catalysed by pseudouridylate synthase / pseudouridine kinase: JDV02_001385.

Modules complete in this genome:
* Pyrimidine ribonucleotide biosynthesis, UMP => UDP/UTP,CDP/CTP (M00052)
* Deoxyribonucleotide biosynthesis, ADP/GDP/CDP/UDP => dATP/dGTP/dCTP/dUTP (M00053)
* Pyrimidine deoxyribonucleotide biosynthesis, UDP => dTTP (M00938)
